# Tk1
Organism: Rattus norvegicus (translated from human by orthology)
Identifier: P27158
Protein name: Thymidine kinase, cytosolic (Fragment)

Regulation collected from pathway and interaction resources:
- Phosphorylation at Ser13 by Cdk2 [SIGNOR; PMID 12435275, 14697231]; Cdk1 [SIGNOR; PMID 12435275, 14697231]